Pathway: Degradation of flavonoids - Lactiplantibacillus plantarum JDM1
KEGG pathway lpj00946
Organism: Lactiplantibacillus plantarum JDM1 (Prokaryotes > Bacteria > Bacilli > Lactiplantibacillus)
The steps and any description are KEGG's general ones. This genome's genes are matched to them by orthology.
Class: Metabolism > Biosynthesis of other secondary metabolites

[Reactions]
- Rutin => Isoquercitrin. Rutin + H2O <=> Isoquercitrin + beta-L-Rhamnose (R13063, EC 3.2.1.40). Catalysed by alpha-L-rhamnosidase: ram1 (JDM1_2764), ram2 (JDM1_2766).
- Naringin => Naringenin 7-O-beta-D-glucoside. Naringin + H2O <=> Naringenin 7-O-beta-D-glucoside + beta-L-Rhamnose (R13064, EC 3.2.1.40). Catalysed by alpha-L-rhamnosidase: ram1, ram2.
